N-acetylneuraminate degradation in Streptomyces calvus

Class: Amino-sugar metabolism. Proteins placed by automatic annotation (unreviewed entries).

Sub-pathway: D-fructose 6-phosphate from N-acetylneuraminate
Step 5 of 5: glucosamine-6-phosphate deaminase (EC 3.5.99.6). Genes: nagB (CD934_10730, A0A514JP75)
  alpha-D-glucosamine 6-phosphate + H2O = beta-D-fructose 6-phosphate + NH4(+) [RHEA:12172]
